Folate biosynthesis - Alistipes ihumii
KEGG pathway aiu00790
Organism: Alistipes ihumii (Prokaryotes > Bacteria > Bacteroidota > Alistipes)
The steps and any description are KEGG's general ones. This genome's genes are matched to them by orthology.
Class: Metabolism > Metabolism of cofactors and vitamins

Tetrahydrofolate biosynthesis, GTP => THF (module M00126, partly present)
(1) GTP => Formamidopyrimidine nucleoside triphosphate. GTP + H2O <=> Formamidopyrimidine nucleoside triphosphate (R00428, EC 3.5.4.16). Catalysed by GTP cyclohydrolase IA: folE (NQ491_07975).
(2) Formamidopyrimidine nucleoside triphosphate => 2,5-Diaminopyrimidine nucleoside triphosphate. Formamidopyrimidine nucleoside triphosphate + H2O <=> 2,5-Diaminopyrimidine nucleoside triphosphate + Formate (R05046, EC 3.5.4.16). Catalysed by GTP cyclohydrolase IA: folE.
(3) 2,5-Diaminopyrimidine nucleoside triphosphate <=> 2,5-Diamino-6-(5'-triphosphoryl-3',4'-trihydroxy-2'-oxopentyl)-amino-4-oxopyrimidine (R05048, EC 3.5.4.16). Catalysed by GTP cyclohydrolase IA: folE.
(4) 2,5-Diamino-6-(5'-triphosphoryl-3',4'-trihydroxy-2'-oxopentyl)-amino-4-oxopyrimidine => 7,8-Dihydroneopterin 3'-triphosphate. 7,8-Dihydroneopterin 3'-triphosphate + H2O <=> 2,5-Diamino-6-(5'-triphosphoryl-3',4'-trihydroxy-2'-oxopentyl)-amino-4-oxopyrimidine (R04639, EC 3.5.4.16). Catalysed by GTP cyclohydrolase IA: folE.
(5) 7,8-Dihydroneopterin 3'-triphosphate => Dihydroneopterin phosphate. Reaction R04638. No gene is listed for this step.
(6) Dihydroneopterin phosphate => 7,8-Dihydroneopterin. Reaction R04621. No gene is listed for this step.
* Alternative to steps 5-6: 7,8-Dihydroneopterin 3'-triphosphate => 7,8-Dihydroneopterin. 7,8-Dihydroneopterin 3'-triphosphate + 3 H2O <=> 7,8-Dihydroneopterin + 3 Orthophosphate (R04620, EC 3.1.3.1). Catalysed by alkaline phosphatase: NQ491_10825.
(7) 7,8-Dihydroneopterin => 6-(Hydroxymethyl)-7,8-dihydropterin. Reaction R03504. No gene is listed for this step.
(8) 6-(Hydroxymethyl)-7,8-dihydropterin => 6-Hydroxymethyl-7,8-dihydropterin diphosphate. Reaction R03503. No gene is listed for this step.
(9) From the product of step 7: 6-(Hydroxymethyl)-7,8-dihydropterin => Dihydropteroate. 6-(Hydroxymethyl)-7,8-dihydropterin + 4-Aminobenzoate <=> Dihydropteroate + H2O (R03066, EC 2.5.1.15). Catalysed by dihydropteroate synthase: folP (NQ491_09720).
(10) From the product of step 8: 6-Hydroxymethyl-7,8-dihydropterin diphosphate => Dihydropteroate. 6-Hydroxymethyl-7,8-dihydropterin diphosphate + 4-Aminobenzoate <=> Diphosphate + Dihydropteroate (R03067, EC 2.5.1.15). Catalysed by dihydropteroate synthase: folP.
(11) Dihydropteroate => Dihydrofolate. ATP + Dihydropteroate + L-Glutamate <=> ADP + Orthophosphate + Dihydrofolate (R02237, EC 6.3.2.12, 6.3.2.17). Catalysed by dihydrofolate synthase / folylpolyglutamate synthase: NQ491_08190.
(12) Dihydrofolate <=> Tetrahydrofolate. Tetrahydrofolate + NAD+ <=> Dihydrofolate + NADH + H+ (R00936, EC 1.5.1.3). Catalysed by dihydrofolate reductase: NQ491_08730. Alternatively: Tetrahydrofolate + NADP+ <=> Dihydrofolate + NADPH + H+ (R00939, EC 1.5.1.3). Catalysed by dihydrofolate reductase: NQ491_08730.

PreQ1 biosynthesis, GTP => 7-Aminomethyl-7-deazaguanine (module M00988, partly present)
(1) GTP => Formamidopyrimidine nucleoside triphosphate. Reaction R00428 (folE), as in step 1 of module M00126.
(2) Formamidopyrimidine nucleoside triphosphate => 2,5-Diaminopyrimidine nucleoside triphosphate. Reaction R05046 (folE), as in step 2 of module M00126.
(3) 2,5-Diaminopyrimidine nucleoside triphosphate => 2,5-Diamino-6-(5'-triphosphoryl-3',4'-trihydroxy-2'-oxopentyl)-amino-4-oxopyrimidine. Reaction R05048 (folE), as in step 3 of module M00126.
(4) 2,5-Diamino-6-(5'-triphosphoryl-3',4'-trihydroxy-2'-oxopentyl)-amino-4-oxopyrimidine => 7,8-Dihydroneopterin 3'-triphosphate. Reaction R04639 (folE), as in step 4 of module M00126.
(5) 7,8-Dihydroneopterin 3'-triphosphate => 6-Carboxy-5,6,7,8-tetrahydropterin. 7,8-Dihydroneopterin 3'-triphosphate + H2O <=> 6-Carboxy-5,6,7,8-tetrahydropterin + Acetaldehyde + Triphosphate (R09959, EC 4.1.2.50). Catalysed by 6-pyruvoyltetrahydropterin/6-carboxytetrahydropterin synthase: NQ491_08710.
(6) 6-Carboxy-5,6,7,8-tetrahydropterin => 7-Carboxy-7-carbaguanine. 6-Carboxy-5,6,7,8-tetrahydropterin <=> 7-Carboxy-7-carbaguanine + Ammonia (R10002, EC 4.3.99.3). Catalysed by 7-carboxy-7-deazaguanine synthase: NQ491_01495.
(7) 7-Carboxy-7-carbaguanine => 7-Cyano-7-carbaguanine. Reaction R09978. No gene is listed for this step.
(8) 7-Cyano-7-carbaguanine => 7-Aminomethyl-7-carbaguanine. Reaction R07605. No gene is listed for this step.

Further reactions
* GTP => 2,5-Diamino-6-(5-phospho-D-ribosylamino)pyrimidin-4(3H)-one. GTP + 4 H2O <=> Formate + 2,5-Diamino-6-(5-phospho-D-ribosylamino)pyrimidin-4(3H)-one + 2 Orthophosphate (R00425, EC 3.5.4.25). Catalysed by 3,4-dihydroxy 2-butanone 4-phosphate synthase / GTP cyclohydrolase II: NQ491_02255.
* 7,8-Dihydroneopterin 3'-triphosphate => 6-Pyruvoyltetrahydropterin. 7,8-Dihydroneopterin 3'-triphosphate <=> 6-Pyruvoyltetrahydropterin + Triphosphate (R04286, EC 4.2.3.12). Catalysed by 6-pyruvoyltetrahydropterin/6-carboxytetrahydropterin synthase: NQ491_08710.
* Dihydrofolate <=> Folate. Dihydrofolate + NAD+ <=> Folate + NADH + H+ (R02235, EC 1.5.1.3). Catalysed by dihydrofolate reductase: NQ491_08730.
* Folate => Tetrahydrofolate. Tetrahydrofolate + 2 NAD+ <=> Folate + 2 NADH + 2 H+ (R00937, EC 1.5.1.3). Catalysed by dihydrofolate reductase: NQ491_08730.
* Tetrahydrofolate <=> THF-L-glutamate. ATP + Tetrahydrofolate + L-Glutamate <=> ADP + Orthophosphate + THF-L-glutamate (R00942, EC 6.3.2.17). Catalysed by dihydrofolate synthase / folylpolyglutamate synthase: NQ491_08190.
* Folate => Tetrahydrofolate. Tetrahydrofolate + 2 NADP+ <=> Folate + 2 NADPH + 2 H+ (R00940, EC 1.5.1.3). Catalysed by dihydrofolate reductase: NQ491_08730.
* Dihydrofolate <=> Folate. Dihydrofolate + NADP+ <=> Folate + NADPH + H+ (R02236, EC 1.5.1.3). Catalysed by dihydrofolate reductase: NQ491_08730.
* 7,8-Dihydrobiopterin => Tetrahydrobiopterin. Tetrahydrobiopterin + NADP+ <=> 7,8-Dihydrobiopterin + NADPH + H+ (R11765, EC 1.5.1.3). Catalysed by dihydrofolate reductase: NQ491_08730.
* THF-polyglutamate <=> THF-polyglutamate. ATP + THF-polyglutamate(n) + L-Glutamate <=> ADP + Orthophosphate + THF-polyglutamate(n+1) (R04241, EC 6.3.2.17). Catalysed by dihydrofolate synthase / folylpolyglutamate synthase: NQ491_08190.

Compounds on the reference map, across all species
GTP; Tetrahydrofolate; 5-Phospho-alpha-D-ribose 1-diphosphate; 4-Hydroxybenzoate; Chorismate; Glycolaldehyde; Dihydrobiopterin; Tetrahydrobiopterin; Dihydrofolate; Folate; 4-Aminobenzoate; Sepiapterin; Dihydropteroate; 5,6,7,8-Tetrahydromethanopterin; 6-(Hydroxymethyl)-7,8-dihydropterin; 2,5-Diamino-6-(5-phospho-D-ribosylamino)pyrimidin-4(3H)-one; Pyrimidodiazepine; 7,8-Dihydrobiopterin; THF-polyglutamate; 6-Pyruvoyltetrahydropterin; 6-Lactoyl-5,6,7,8-tetrahydropterin; 6-Hydroxymethyl-7,8-dihydropterin diphosphate; 7,8-Dihydroneopterin; 7,8-Dihydroneopterin 3'-triphosphate; Formamidopyrimidine nucleoside triphosphate; 2,5-Diaminopyrimidine nucleoside triphosphate; Molybdopterin; Dihydroneopterin phosphate; Neopterin; 7,8-Dihydromethanopterin; 2,5-Diamino-6-(5'-triphosphoryl-3',4'-trihydroxy-2'-oxopentyl)-amino-4-oxopyrimidine; Biopterin; THF-L-glutamate; 4-Amino-4-deoxychorismate; 4a-Hydroxytetrahydrobiopterin; 7-Cyano-7-carbaguanine; 7-Aminomethyl-7-carbaguanine; Molybdoenzyme molybdenum cofactor; Precursor Z; Tetrahydrosarcinapterin; Adenylated molybdopterin; Guanylyl molybdenum cofactor; 6-Carboxy-5,6,7,8-tetrahydropterin; 7-Carboxy-7-carbaguanine; L-threo-Tetrahydrobiopterin; 4-(beta-D-Ribofuranosyl)aniline 5'-phosphate; N-[(7,8-Dihydropterin-6-yl)methyl]-4-(beta-D-ribofuranosyl)aniline 5'-phosphate; 7,8-Dihydroneopterin 2'-phosphate; 7,8-Dihydroneopterin 2',3'-cyclic phosphate; 5,6,7,8-Tetrahydromonapterin; 7,8-Dihydromonapterin; 7,8-Dihydroxanthopterin; 7,8-Dihydromonapterin 3'-triphosphate; 4-(beta-D-Ribofuranosyl)phenol 5'-phosphate; (8S)-3',8-Cyclo-7,8-dihydroguanosine 5'-triphosphate; Cytidylyl molybdenum cofactor; Thio-molybdenum cofactor; 6-(1'-Hydroxy-2'-oxopropyl)-tetrahydropterin

Related pathways
* Purine metabolism; Benzoate degradation; Phenylalanine, tyrosine and tryptophan biosynthesis; One carbon pool by folate; Methane metabolism
